Nucleotide-sugar metabolism in Lactobacillus ultunensis DSM 16047

Class: Carbohydrate metabolism. Proteins placed by automatic annotation (unreviewed entries).

Member: UTP--glucose-1-phosphate uridylyltransferase (EC 2.7.7.9). Genes: galU (HMPREF0548_0660, C2ELW4), galU (HMPREF0548_1918, C2EQH2), hasC (HMPREF0548_1925, C2EQH9)
  alpha-D-glucose 1-phosphate + UTP + H(+) = UDP-alpha-D-glucose + diphosphate [RHEA:19889]
